Target: HEYL
Organism: Homo sapiens
Evidence: text mining, prediction, high-throughput screens or automatic expansion of pathway diagrams; not curated as such by hand
Identifier: Q9NQ87
Protein name: Hairy/enhancer-of-split related with YRPW motif-like protein

Text-mined or predicted regulation:
Transcription factors without a cited paper, each regulates transcription of HEYL: CTCF [ENCODE-distal, PAZAR, DoRothEA confidence D]; E2F1, EGR1, ETS1, FOS, HNF4A, ZNF263 [PAZAR, DoRothEA confidence D]; EP300, RAD21 [ENCODE-distal]